Triacylglycerol biosynthesis in Saccharopolyspora shandongensis

Class: Glycerolipid metabolism. Proteins placed by automatic annotation (unreviewed entries).

Member: diacylglycerol O-acyltransferase (EC 2.3.1.20). Genes: SAMN05216215_102833 (A0A1H3KG80), SAMN05216215_103295 (A0A1H3LWS8), SAMN05216215_10733 (A0A1H3SZ03)
  an acyl-CoA + a 1,2-diacyl-sn-glycerol = a triacyl-sn-glycerol + CoA [RHEA:10868]
